MapMan bin: External stimuli response > pathogen > pattern-triggered immunity (PTI) network > nematode elicitor response
Species: Hordeum vulgare
Database: MapMan bin assignment (PLAZA 5.0)
Identifier: 26.9.1.3
Parent bin: External stimuli response > pathogen > pattern-triggered immunity (PTI) network
Child terms with annotated genes: External stimuli response > pathogen > pattern-triggered immunity (PTI) network > nematode elicitor response > receptor protein kinase (NILR) (2)

External stimuli response > pathogen > pattern-triggered immunity (PTI) network > nematode elicitor response > receptor protein kinase (NILR) (2):
- Horvu_MOREX_2H01G230400
- Horvu_MOREX_7H01G597300
